Phytohormone action > cytokinin > perception and signal transduction > A-type ARR response negative regulator
Lactuca sativa, MapMan bin assignment (PLAZA 5.0)

Identifier: 11.4.2.5
Parent bin: Phytohormone action > cytokinin > perception and signal transduction

Genes assigned to this bin (8):
- Lsat_1_v5_gn_5_159621
- Lsat_1_v5_gn_3_140521
- Lsat_1_v5_gn_4_74061
- Lsat_1_v5_gn_1_115501
- Lsat_1_v5_gn_5_18120
- Lsat_1_v5_gn_8_162660
- Lsat_1_v5_gn_2_126340
- Lsat_1_v5_gn_9_13781
